Solute transport > carrier-mediated transport > IT superfamily > DASS family > dicarboxylate:malate antiporter (DIT)
Solanum tuberosum, MapMan bin assignment (PLAZA 5.0)

Identifier: 24.2.7.1.2
Parent bin: Solute transport > carrier-mediated transport > IT superfamily > DASS family

Genes assigned to this bin (4):
LOC102585841 PGSC0003DMG400006797 LOC102600931 LOC102598440
